IMP biosynthesis via de novo pathway in Helicobacter canadensis MIT 98-5491

Class: Purine metabolism. Proteins placed by automatic annotation (unreviewed entries).

Sub-pathway: IMP from 5-formamido-1-(5-phospho-D-ribosyl)imidazole-4-carboxamide
Step 1 of 1: IMP cyclohydrolase (EC 3.5.4.10); phosphoribosylaminoimidazolecarboxamide formyltransferase (EC 2.1.2.3). Genes: purH (HCAN_1060, C5ZXA4)
  IMP + H2O = 5-formamido-1-(5-phospho-D-ribosyl)imidazole-4-carboxamide [RHEA:18445]
  (6R)-10-formyltetrahydrofolate + 5-amino-1-(5-phospho-beta-D-ribosyl)imidazole-4-carboxamide = 5-formamido-1-(5-phospho-D-ribosyl)imidazole-4-carboxamide + (6S)-5,6,7,8-tetrahydrofolate [RHEA:22192]

Sub-pathway: N(1)-(5-phospho-D-ribosyl)glycinamide from 5-phospho-alpha-D-ribose 1-diphosphate
Step 1 of 2: amidophosphoribosyltransferase (EC 2.4.2.14). Genes: purF (HCAN_1391, C5ZY78)
  5-phospho-beta-D-ribosylamine + L-glutamate + diphosphate = 5-phospho-alpha-D-ribose 1-diphosphate + L-glutamine + H2O [RHEA:14905]
Step 2 of 2: phosphoribosylamine--glycine ligase (EC 6.3.4.13). Genes: purD (HCAN_0746, C5ZWE2)
  5-phospho-beta-D-ribosylamine + glycine + ATP = N(1)-(5-phospho-beta-D-ribosyl)glycinamide + ADP + phosphate + H(+) [RHEA:17453]

Sub-pathway: N(2)-formyl-N(1)-(5-phospho-D-ribosyl)glycinamide from N(1)-(5-phospho-D-ribosyl)glycinamide (10-formyl THF route)
Step 1 of 1: phosphoribosylglycinamide formyltransferase 1 (EC 2.1.2.2). Genes: purN (HCAN_0192, C5ZVL6)
  N(1)-(5-phospho-beta-D-ribosyl)glycinamide + (6R)-10-formyltetrahydrofolate = N(2)-formyl-N(1)-(5-phospho-beta-D-ribosyl)glycinamide + (6S)-5,6,7,8-tetrahydrofolate + H(+) [RHEA:15053]

Sub-pathway: 5-amino-1-(5-phospho-D-ribosyl)imidazole from N(2)-formyl-N(1)-(5-phospho-D-ribosyl)glycinamide
Step 1 of 2: phosphoribosylformylglycinamidine synthase (EC 6.3.5.3). Genes: purS (HCAN_0126, C5ZV35), purL (HCAN_1067, C5ZXB1)
  N(2)-formyl-N(1)-(5-phospho-beta-D-ribosyl)glycinamide + L-glutamine + ATP + H2O = 2-formamido-N(1)-(5-O-phospho-beta-D-ribosyl)acetamidine + L-glutamate + ADP + phosphate + H(+) [RHEA:17129]
Step 1 of 2: phosphoribosylformylglycinamidine synthase (EC 6.3.5.3); glutaminase (EC 3.5.1.2). Genes: purQ (HCAN_0127, C5ZVH6)
  N(2)-formyl-N(1)-(5-phospho-beta-D-ribosyl)glycinamide + L-glutamine + ATP + H2O = 2-formamido-N(1)-(5-O-phospho-beta-D-ribosyl)acetamidine + L-glutamate + ADP + phosphate + H(+) [RHEA:17129]
  L-glutamine + H2O = L-glutamate + NH4(+) [RHEA:15889]
Step 2 of 2: phosphoribosylformylglycinamidine cyclo-ligase (EC 6.3.3.1). Genes: purM (HCAN_1317, C5ZY08)
  2-formamido-N(1)-(5-O-phospho-beta-D-ribosyl)acetamidine + ATP = 5-amino-1-(5-phospho-beta-D-ribosyl)imidazole + ADP + phosphate + H(+) [RHEA:23032]

Sub-pathway: 5-amino-1-(5-phospho-D-ribosyl)imidazole-4-carboxylate from 5-amino-1-(5-phospho-D-ribosyl)imidazole (N5-CAIR route)
Step 2 of 2: 5-(carboxyamino)imidazole ribonucleotide mutase (EC 5.4.99.18). Genes: purE (HCAN_0686, C5ZW82)
  5-carboxyamino-1-(5-phospho-D-ribosyl)imidazole + H(+) = 5-amino-1-(5-phospho-D-ribosyl)imidazole-4-carboxylate [RHEA:13193]

Sub-pathway: 5-amino-1-(5-phospho-D-ribosyl)imidazole-4-carboxamide from 5-amino-1-(5-phospho-D-ribosyl)imidazole-4-carboxylate
Step 1 of 2: phosphoribosylaminoimidazolesuccinocarboxamide synthase (EC 6.3.2.6). Genes: purC (HCAN_0125, C5ZV34)
  5-amino-1-(5-phospho-D-ribosyl)imidazole-4-carboxylate + L-aspartate + ATP = (2S)-2-[5-amino-1-(5-phospho-beta-D-ribosyl)imidazole-4-carboxamido]succinate + ADP + phosphate + 2 H(+) [RHEA:22628]
Step 2 of 2: adenylosuccinate lyase (EC 4.3.2.2). Genes: purB (HCAN_1457, C5ZYE4)
  N(6)-(1,2-dicarboxyethyl)-AMP = fumarate + AMP [RHEA:16853]
  (2S)-2-[5-amino-1-(5-phospho-beta-D-ribosyl)imidazole-4-carboxamido]succinate = 5-amino-1-(5-phospho-beta-D-ribosyl)imidazole-4-carboxamide + fumarate [RHEA:23920]

Sub-pathway: formate from 10-formyl-5,6,7,8-tetrahydrofolate
Step 1 of 1: formyltetrahydrofolate deformylase (EC 3.5.1.10). Genes: purU (HCAN_1022, C5ZX67)
  (6R)-10-formyltetrahydrofolate + H2O = (6S)-5,6,7,8-tetrahydrofolate + formate + H(+) [RHEA:19833]
